Pathway: Flagellar assembly - Oceanobacillus jeddahense
KEGG pathway ojd02040
Organism: Oceanobacillus jeddahense (Prokaryotes > Bacteria > Bacilli > Oceanobacillus)
Genes are placed on KEGG's reference pathway by orthology. The organism may not use every step.
Only part of this genome's gene assignments is listed here.
Class: Cellular Processes > Cell motility

## Genes
- flgB (NP439_15990): flagellar basal-body rod protein FlgB [K02387]
- flgC (NP439_15985): flagellar basal-body rod protein FlgC [K02388]
- flgD (NP439_15940): flagellar basal-body rod modification protein FlgD [K02389]
- flgG (NP439_15930): flagellar hook protein FlgE [K02390]
- flgK (NP439_19230): flagellar hook-associated protein 1 [K02396]
- flgL (NP439_19225): flagellar hook-associated protein 3 FlgL [K02397]
- flgM (NP439_19240): negative regulator of flagellin synthesis FlgM [K02398]
- flhA (NP439_15875): flagellar biosynthesis protein FlhA [K02400]
- flhB (NP439_15880): flagellar biosynthesis protein FlhB [K02401]
- fliD (NP439_19200): flagellar hook-associated protein 2 [K02407]
- fliE (NP439_15980): flagellar hook-basal body complex protein FliE [K02408]
- fliF (NP439_15975): flagellar M-ring protein FliF [K02409]
- fliG (NP439_15970): flagellar motor switch protein FliG [K02410]
- fliH (NP439_15965): flagellar assembly protein FliH [K02411]
- fliI (NP439_15960): flagellar protein export ATPase FliI [K02412; EC 7.4.2.8]
- fliJ (NP439_15955): flagellar protein FliJ [K02413]
- fliM (NP439_15915): flagellar motor switch protein FliM [K02416]
- fliY (NP439_15910): flagellar motor switch protein FliN [K02417]
- fliO (NP439_15900): flagellar protein FliO/FliZ [K02418]
- fliP (NP439_15895): flagellar biosynthesis protein FliP [K02419]
- fliQ (NP439_15890): flagellar biosynthesis protein FliQ [K02420]
- fliR (NP439_15885): flagellar biosynthesis protein FliR [K02421]
- fliS (NP439_19195): flagellar secretion chaperone FliS [K02422]
- motA (NP439_19335): flagellar motor stator protein MotA [K02556]
- motB (NP439_19330): flagellar motor protein MotB [K02557]
- rpoD (NP439_13965): RNA polymerase primary sigma factor [K03086]
- rpoD (NP439_15005): RNA polymerase primary sigma factor [K03086]
